RNA processing > RNA chaperone activities > RNA chaperone (RZ1)
Trifolium pratense, MapMan bin assignment (PLAZA 5.0)

Identifier: 16.7.2
Parent bin: RNA processing > RNA chaperone activities

Genes assigned to this bin (2):
- TPR.G19739
- TPR.G26271
